MapMan bin: Protein homeostasis > proteolysis > cysteine-type peptidase activities > C2-class calcium-activated protease (Phytocalpain)
Species: Quercus lobata
Database: MapMan bin assignment (PLAZA 5.0)
Identifier: 19.4.1.2
Parent bin: Protein homeostasis > proteolysis > cysteine-type peptidase activities

Genes assigned to this bin (1):
- QL01p003675
